AGORA2 Sarcina ventriculi ERR1022374: Cholesterol metabolism
Organism: Sarcina ventriculi ERR1022374
4 reactions and 3 genes.

- Dimethylallyl diphosphate + Isopentenyl diphosphate → Geranyl diphosphate + Diphosphate in the cytosol. Dimethylallyltranstransferase (EC 2.5.1.1), encoded by unknown genes and ERR1022374.contigs.RAST.CDS.1772. Rhea 22411; KEGG R01658; MetaNetX MNXR97512.
- Geranyl diphosphate + Isopentenyl diphosphate → Farnesyl diphosphate + Diphosphate in the cytosol. Geranyltranstransferase (EC 2.5.1.10), encoded by unknown gene and ERR1022374.contigs.RAST.CDS.1772 and unknown genes. Rhea 19364; KEGG R02003; MetaNetX MNXR99634.
- Farnesyl diphosphate + Isopentenyl diphosphate → 2-trans,6-trans,10-trans-geranylgeranyl diphosphate(3-) + Diphosphate in the cytosol. Farnesyltranstransferase (EC 2.5.1.29), encoded by ERR1022374.contigs.RAST.CDS.1272. MetaNetX MNXR55435.
- Farnesyl diphosphate + Isopentenyl diphosphate → Diphosphate + trans,trans,cis-Geranylgeranyl diphosphate in the cytosol. Farnesyltranstransferase (Trans, Trans, Cis-Geranylgeranyl Diphosphate-Generating) (EC 2.5.1.-), encoded by ERR1022374.contigs.RAST.CDS.1878. MetaNetX MNXR99666.